# RNA > regulation of transcription > B3 transcription factor family

Organism: Physcomitrium patens
Source: MapMan bin assignment (MapMan 3, cosmoss V1.6)

Genes assigned to this bin (15):
Pp1s7_383V6.1 Pp1s434_17V6.1 Pp1s118_235V6.1 Pp1s121_146V6.1 Pp1s75_174V6.1 Pp1s167_8V6.1 Pp1s344_29V6.1 Pp1s316_8V6.1 Pp1s65_254V6.1 Pp1s170_63V6.1 Pp1s34_303V6.1 Pp1s34_82V6.1 Pp1s63_211V6.1 Pp1s162_7V6.1 Pp1s434_19V6.1

Identifier: 27.3.41
Parent bin: RNA > regulation of transcription
